Amino acid metabolism > glutamate group amino acid biosynthesis > glutamate-derived amino acids > proline > main pathway > pyrroline-5-carboxylate reductase
Zea mays, MapMan bin assignment (MapMan store resource 537)

Identifier: 4.1.1.4.1.2
Parent bin: Amino acid metabolism > glutamate group amino acid biosynthesis > glutamate-derived amino acids > proline > main pathway

Genes assigned to this bin (1):
- LOC606449 (pyrroline 5-carboxylate reductase)
